A KEGG organism pathway
Organism: Achromobacter veterisilvae (Prokaryotes > Bacteria > Betaproteobacteria > Achromobacter)
The steps and any description are KEGG's general ones. This genome's genes are matched to them by orthology.
Only part of this genome's gene assignments is listed here.

[Reactions]
  Sulfate => Adenylyl sulfate. ATP + Sulfate <=> Diphosphate + Adenylyl sulfate (R00529, EC 2.7.7.4). Catalysed by sulfate adenylyltransferase subunit 2: cysD (WHX56_12965).
  (2S,4S)-4-Hydroxy-2,3,4,5-tetrahydrodipicolinate => 2,3,4,5-Tetrahydrodipicolinate. 2,3,4,5-Tetrahydrodipicolinate + NAD+ + H2O <=> (2S,4S)-4-Hydroxy-2,3,4,5-tetrahydrodipicolinate + NADH + H+ (R04198, EC 1.17.1.8). Catalysed by 4-hydroxy-tetrahydrodipicolinate reductase: dapB (WHX56_10280).
  (2S,4S)-4-Hydroxy-2,3,4,5-tetrahydrodipicolinate => 2,3,4,5-Tetrahydrodipicolinate. 2,3,4,5-Tetrahydrodipicolinate + NADP+ + H2O <=> (2S,4S)-4-Hydroxy-2,3,4,5-tetrahydrodipicolinate + NADPH + H+ (R04199, EC 1.17.1.8). Catalysed by 4-hydroxy-tetrahydrodipicolinate reductase: dapB.

[Other genes on the map]
  asd (WHX56_15510): aspartate-semialdehyde dehydrogenase [K00133; EC 1.2.1.11]

This pathway is Monobactam biosynthesis - Achromobacter veterisilvae.
KEGG pathway avh00261
Class: Metabolism > Biosynthesis of other secondary metabolites
